Pathway: Aminoacyl-tRNA biosynthesis - Olivibacter sp. LS-1
KEGG pathway oli00970
Organism: Olivibacter sp. LS-1 (Prokaryotes > Bacteria > Bacteroidota > Olivibacter)
Derived from the reference map by orthology, which does not show that the pathway is active here.
Class: Genetic Information Processing > Translation

Reactions:
  L-Tyrosine => L-Tyrosyl-tRNA(Tyr). ATP + L-Tyrosine + tRNA(Tyr) <=> AMP + Diphosphate + L-Tyrosyl-tRNA(Tyr) (R02918, EC 6.1.1.1). Catalysed by tyrosyl-tRNA synthetase: FKG96_16710.
  L-Alanine => L-Alanyl-tRNA. ATP + L-Alanine + tRNA(Ala) <=> AMP + Diphosphate + L-Alanyl-tRNA (R03038, EC 6.1.1.7). Catalysed by alanyl-tRNA synthetase: alaS (FKG96_13330).
  L-Arginine => L-Arginyl-tRNA(Arg). ATP + L-Arginine + tRNA(Arg) <=> AMP + Diphosphate + L-Arginyl-tRNA(Arg) (R03646, EC 6.1.1.19). Catalysed by arginyl-tRNA synthetase: FKG96_12840.
  L-Asparagine => L-Asparaginyl-tRNA(Asn). ATP + L-Asparagine + tRNA(Asn) <=> AMP + Diphosphate + L-Asparaginyl-tRNA(Asn) (R03648, EC 6.1.1.22). Catalysed by asparaginyl-tRNA synthetase: asnS (FKG96_14475).
  L-Cysteine => L-Cysteinyl-tRNA(Cys). ATP + L-Cysteine + tRNA(Cys) <=> AMP + Diphosphate + L-Cysteinyl-tRNA(Cys) (R03650, EC 6.1.1.16). Catalysed by cysteinyl-tRNA synthetase: FKG96_04300.
  L-Glutamine => Glutaminyl-tRNA. ATP + L-Glutamine + tRNA(Gln) <=> AMP + Diphosphate + Glutaminyl-tRNA (R03652, EC 6.1.1.18). Catalysed by glutaminyl-tRNA synthetase: FKG96_00635.
  Glycine => Glycyl-tRNA(Gly). ATP + Glycine + tRNA(Gly) <=> AMP + Diphosphate + Glycyl-tRNA(Gly) (R03654, EC 6.1.1.14). Catalysed by glycyl-tRNA synthetase: FKG96_05470.
  L-Histidine => L-Histidyl-tRNA(His). ATP + L-Histidine + tRNA(His) <=> AMP + Diphosphate + L-Histidyl-tRNA(His) (R03655, EC 6.1.1.21). Catalysed by histidyl-tRNA synthetase: FKG96_03480.
  L-Isoleucine => L-Isoleucyl-tRNA(Ile). ATP + L-Isoleucine + tRNA(Ile) <=> AMP + Diphosphate + L-Isoleucyl-tRNA(Ile) (R03656, EC 6.1.1.5). Catalysed by isoleucyl-tRNA synthetase: FKG96_24155.
  L-Leucine => L-Leucyl-tRNA. ATP + L-Leucine + tRNA(Leu) <=> AMP + Diphosphate + L-Leucyl-tRNA (R03657, EC 6.1.1.4). Catalysed by leucyl-tRNA synthetase: FKG96_26220.
  L-Lysine => L-Lysyl-tRNA. ATP + L-Lysine + tRNA(Lys) <=> AMP + Diphosphate + L-Lysyl-tRNA (R03658, EC 6.1.1.6). Catalysed by lysyl-tRNA synthetase, class II: lysS (FKG96_09080).
  L-Methionine => L-Methionyl-tRNA. ATP + L-Methionine + tRNA(Met) <=> AMP + Diphosphate + L-Methionyl-tRNA (R03659, EC 6.1.1.10). Catalysed by methionyl-tRNA synthetase: metG (FKG96_04070).
  L-Methionyl-tRNA + 10-Formyltetrahydrofolate <=> Tetrahydrofolate + N-Formylmethionyl-tRNA (R03940, EC 2.1.2.9). Catalysed by methionyl-tRNA formyltransferase: FKG96_15265.
  L-Phenylalanine => L-Phenylalanyl-tRNA(Phe). ATP + L-Phenylalanine + tRNA(Phe) <=> AMP + Diphosphate + L-Phenylalanyl-tRNA(Phe) (R03660, EC 6.1.1.20). Catalysed by phenylalanyl-tRNA synthetase alpha chain: pheS (FKG96_04245); phenylalanyl-tRNA synthetase beta chain: FKG96_16930.
  L-Proline => L-Prolyl-tRNA(Pro). ATP + L-Proline + tRNA(Pro) <=> AMP + Diphosphate + L-Prolyl-tRNA(Pro) (R03661, EC 6.1.1.15). Catalysed by prolyl-tRNA synthetase: FKG96_21020.
  L-Serine => L-Seryl-tRNA(Ser). ATP + L-Serine + tRNA(Ser) <=> AMP + Diphosphate + L-Seryl-tRNA(Ser) (R03662, EC 6.1.1.11). Catalysed by seryl-tRNA synthetase: serS (FKG96_23665).
  L-Threonine => L-Threonyl-tRNA(Thr). ATP + L-Threonine + tRNA(Thr) <=> AMP + Diphosphate + L-Threonyl-tRNA(Thr) (R03663, EC 6.1.1.3). Catalysed by threonyl-tRNA synthetase: thrS (FKG96_12620).
  L-Tryptophan => L-Tryptophanyl-tRNA(Trp). ATP + L-Tryptophan + tRNA(Trp) <=> AMP + Diphosphate + L-Tryptophanyl-tRNA(Trp) (R03664, EC 6.1.1.2). Catalysed by tryptophanyl-tRNA synthetase: trpS (FKG96_15085).
  L-Valine => L-Valyl-tRNA(Val). ATP + L-Valine + tRNA(Val) <=> AMP + Diphosphate + L-Valyl-tRNA(Val) (R03665, EC 6.1.1.9). Catalysed by valyl-tRNA synthetase: FKG96_09345.
  L-Aspartate => L-Aspartyl-tRNA(Asp). tRNA(Asp) + L-Aspartate + ATP <=> L-Aspartyl-tRNA(Asp) + Diphosphate + AMP (R05577, EC 6.1.1.12). Catalysed by aspartyl-tRNA synthetase: aspS (FKG96_02610).
  L-Glutamate => L-Glutamyl-tRNA(Glu). tRNA(Glu) + L-Glutamate + ATP <=> L-Glutamyl-tRNA(Glu) + Diphosphate + AMP (R05578, EC 6.1.1.17). Catalysed by glutamyl-tRNA synthetase: FKG96_04115.
  L-Serine => L-Seryl-tRNA(Sec). ATP + L-Serine + tRNA(Sec) <=> AMP + Diphosphate + L-Seryl-tRNA(Sec) (R08218, EC 6.1.1.11). Catalysed by seryl-tRNA synthetase: serS.
  L-Seryl-tRNA(Sec) => L-Selenocysteinyl-tRNA(Sec). L-Seryl-tRNA(Sec) + Selenophosphoric acid <=> L-Selenocysteinyl-tRNA(Sec) + Orthophosphate (R08219, EC 2.9.1.1). Catalysed by L-seryl-tRNA(Ser) seleniumtransferase: FKG96_12225.

Other genes on the map:
  FKG96_08300: tRNA-Ala [K14218]
  FKG96_11050: tRNA-Ala [K14218]
  FKG96_23940: tRNA-Ala [K14218]
  FKG96_04345: tRNA-Arg [K14219]
  FKG96_13450: tRNA-Arg [K14219]
  FKG96_15070: tRNA-Arg [K14219]
  FKG96_24290: tRNA-Arg [K14219]
  FKG96_05460: tRNA-Asn [K14220]
  FKG96_04180: tRNA-Asp [K14221]
  FKG96_04185: tRNA-Asp [K14221]
  FKG96_13750: tRNA-Cys [K14222]
  FKG96_23350: tRNA-Gln [K14223]
  FKG96_12445: tRNA-Glu [K14224]
  FKG96_24350: tRNA-Glu [K14224]
  FKG96_25135: tRNA-Glu [K14224]
  FKG96_09010: tRNA-Gly [K14225]
  FKG96_16500: tRNA-Gly [K14225]
  FKG96_21160: tRNA-Gly [K14225]
  FKG96_09800: tRNA-His [K14226]
  FKG96_11045: tRNA-Ile [K14227]
  FKG96_23945: tRNA-Ile [K14227]
  FKG96_25365: tRNA-Ile [K14227]
  FKG96_26365: tRNA-Ile [K14227]
  FKG96_12010: tRNA-Leu [K14228]
  FKG96_12025: tRNA-Leu [K14228]
  FKG96_15425: tRNA-Leu [K14228]
  FKG96_15430: tRNA-Leu [K14228]
  FKG96_21165: tRNA-Leu [K14228]
  FKG96_15285: tRNA-Lys [K14229]
  FKG96_15300: tRNA-Lys [K14229]
  FKG96_15305: tRNA-Lys [K14229]
  FKG96_08375: tRNA-Met [K14230]
  FKG96_25410: tRNA-Met [K14230]
  FKG96_26305: tRNA-Met [K14230]
  FKG96_08820: tRNA-Phe [K14231]
  FKG96_03265: tRNA-Pro [K14232]
  FKG96_03405: tRNA-Pro [K14232]
  FKG96_18765: tRNA-Pro [K14232]
  FKG96_20925: tRNA-Pro [K14232]
  FKG96_09430: tRNA-Ser [K14233]
  FKG96_11100: tRNA-Ser [K14233]
  FKG96_13260: tRNA-Ser [K14233]
  FKG96_17375: tRNA-Ser [K14233]
  FKG96_09000: tRNA-Thr [K14234]
  FKG96_09015: tRNA-Thr [K14234]
  FKG96_12130: tRNA-Thr [K14234]
  FKG96_09025: tRNA-Trp [K14235]
  FKG96_09005: tRNA-Tyr [K14236]
  FKG96_09440: tRNA-Val [K14237]
  FKG96_24115: tRNA-Val [K14237]
  FKG96_24120: tRNA-Val [K14237]
